Lipoprotein biosynthesis (diacylglyceryl transfer) in Nitratireductor arenosus

Class: Protein modification. Proteins placed by automatic annotation (unreviewed entries).

Member: phosphatidylglycerol--prolipoprotein diacylglyceryl transferase (EC 2.5.1.145). Genes: lgt (GN330_19715, A0A844QPH5)
  L-cysteinyl-[prolipoprotein] + a 1,2-diacyl-sn-glycero-3-phospho-(1'-sn-glycerol) = an S-1,2-diacyl-sn-glyceryl-L-cysteinyl-[prolipoprotein] + sn-glycerol 1-phosphate + H(+) [RHEA:56712]
